MapMan bin: Nutrient uptake > nitrogen assimilation > systemic nitrogen signalling > CEP-receptor kinase (CEPR)
Species: Beta vulgaris
Database: MapMan bin assignment (PLAZA 5.0)
Identifier: 25.1.1.2
Parent bin: Nutrient uptake > nitrogen assimilation > systemic nitrogen signalling

Genes assigned to this bin (3):
- EL10Ac1g00147
- EL10Ac1g02307
- EL10Ac1g02308
